AGORA2 Streptococcus mitis ATCC 6249: Pentose phosphate pathway
Organism: Streptococcus mitis ATCC 6249
17 reactions and 20 genes.

1. beta-D-Glucose-6-phosphateNADP+ 1-oxoreductase, EC 1.1.1.49
   beta-D-glucose 6-phosphate + NADP+ <=> 6-phospho-D-glucono-1,5-lactone + H+ + NADPH  (cytosol)
   Genes: 864567.3.1292_46.peg
   MetaNetX MNXR2456

2. 6-Phosphogluconolactonase, EC 3.1.1.31
   6-phospho-D-glucono-1,5-lactone + H2O => 6-Phospho-D-gluconate + H+  (cytosol)
   Genes: 864567.3.1103_32.peg
   Rhea 12559; KEGG R02035; MetaNetX MNXR102539

3. Phosphogluconate Dehydrogenase, EC 1.1.1.351, 1.1.1.44
   6-Phospho-D-gluconate + NADP+ => CO2 + NADPH + D-ribulose 5-phosphate(2-)  (cytosol)
   Genes: 864567.3.616_18.peg
   Rhea 10119; KEGG R01528; MetaNetX MNXR100389

4. Ribulose 5-Phosphate 3-Epimerase, EC 5.1.3.1
   D-ribulose 5-phosphate(2-) <=> D-xylulose 5-phosphate(2-)  (cytosol)
   Genes: HMPREF8571_RS10475 or WP_000084988.1
   KEGG R01529; MetaNetX MNXR104083

5. Transketolase, EC 2.2.1.1
   alpha-D-Ribose 5-phosphate + D-xylulose 5-phosphate(2-) <=> Glyceraldehyde 3-phosphate + Sedoheptulose 7-phosphate  (cytosol)
   Genes: 864567.3.259_42.peg
   MetaNetX MNXR104868

6. 2-Deoxy-D-ribose-5-phosphate acetaldehyde-lyase, EC 4.1.2.4
   2-deoxy-D-ribose 5-phosphate(2-) <=> Acetaldehyde + Glyceraldehyde 3-phosphate  (cytosol)
   Genes: HMPREF8571_RS08020
   MetaNetX MNXR50871

7. Transketolase, EC 2.2.1.1
   D-Erythrose 4-phosphate + D-xylulose 5-phosphate(2-) <=> D-Fructose 6-phosphate + Glyceraldehyde 3-phosphate  (cytosol)
   Genes: 864567.3.259_42.peg
   KEGG R01830; MetaNetX MNXR104869

8. ATPSedoheptulose 7-phosphate 1-phosphotransferase, EC 2.7.1.11
   ATP + Sedoheptulose 7-phosphate => ADP + H+ + Sedoheptulose 1,7-bisphosphate  (cytosol)
   Genes: HMPREF8571_RS06505
   MetaNetX MNXR4174

9. Sedoheptulose 1,7-bisphosphate D-glyceraldehyde-3-phosphate-lyase, EC 4.1.2.13
   Sedoheptulose 1,7-bisphosphate <=> Dihydroxyacetone phosphate + D-Erythrose 4-phosphate  (cytosol)
   Genes: HMPREF8571_RS05275
   MetaNetX MNXR2186

10. Ribose-5-Phosphate Isomerase, EC 5.3.1.6
   alpha-D-Ribose 5-phosphate <=> D-ribulose 5-phosphate(2-)  (cytosol)
   Genes: 864567.3.1026_39.peg
   MetaNetX MNXR104084

11. glucose 6-phosphate dehydrogenase
   D-Glucose 6-phosphate + NADP+ => 6-phospho-D-glucono-1,5-lactone + H+ + NADPH  (cytosol)
   Genes: 864567.3.1292_46.peg

12. ATP:Sedoheptulose 1-Phosphotransferase, EC 2.7.1.3
   Sedoheptulose + ATP <=> Sedoheptulose 1-phosphate + ADP + H+  (cytosol)
   Genes: HMPREF8571_RS08040
   KEGG R03819

13. Phosphopentomutase, EC 5.4.2.-, 5.4.2.2, 5.4.2.7
   alpha-D-Ribose 1-phosphate <=> alpha-D-Ribose 5-phosphate  (cytosol)
   Genes: WP_000033092.1 or HMPREF8571_RS06310 or WP_004240041.1
   MetaNetX MNXR103115

14. Phosphoribosylpyrophosphate Synthetase, EC 2.7.6.1
   ATP + alpha-D-Ribose 5-phosphate <=> AMP + H+ + 5-Phospho-alpha-D-ribose 1-diphosphate  (cytosol)
   Genes: HMPREF8571_RS07480 or HMPREF8571_RS02100 or WP_000010172.1
   MetaNetX MNXR103215

15. D-Ribulokinase, EC 2.7.1.47
   ATP + D-ribulose => ADP + H+ + D-ribulose 5-phosphate(2-)  (cytosol)
   Genes: HMPREF8571_RS05430 or WP_001155203.1

16. Xylitol Dehydrogenase (D-Xyulose-Forming), EC 1.1.1.9
   NAD+ + xylitol <=> H+ + NADH + D-xylulose  (cytosol)
   Genes: HMPREF8571_RS06855
   MetaNetX MNXR84426

17. 2-Deoxy-D-Ribose 1-Phosphate 1, 5-Phosphomutase Ec:5.4.2.7
   2-Deoxy-D-ribose 1-phosphate <=> 2-deoxy-D-ribose 5-phosphate(2-)  (cytosol)
   Genes: WP_000033092.1 or HMPREF8571_RS06310 or WP_004240041.1
   MetaNetX MNXR4396